Inorganic Ion Transport and Metabolism in Oceanithermus profundus DSM 14977
Subsystem of EMBL GEMs Oceanithermus profundus DSM 14977, a genome-scale metabolic model of Oceanithermus profundus DSM 14977. It holds 37 reactions and 26 genes.
The model file names no subsystems; reactions are grouped by the subsystem or pathway that their identifiers have in BiGG, VMH, KEGG or MetaCyc, so a group may be only a fragment of its pathway.

1. Calcium (Ca+2) transport out via proton antiport (periplasm) (CA2t3pp)
   Calcium [cytosol] + H+ [periplasm] => H+ [cytosol] + Calcium [periplasm]
   Genes: WP_013457757.1

2. Calcium / sodium antiporter (1:1) (CAt6pp)
   Calcium [cytosol] + Sodium [periplasm] <=> Sodium [cytosol] + Calcium [periplasm]
   Genes: WP_013457126.1

3. Cuprous Oxidase (Cu+1) (CU1Opp), EC 1.16.3
   4 Cu+ + 4 H+ + O2 => 4 Cu2+ + 2 H2O  (periplasm)
   Genes: WP_013457178.1

4. Copper transport in via permease (no H+) (CU2tpp)
   Cu2+ [periplasm] => Cu2+ [cytosol]
   Genes: WP_083804352.1

5. Copper (Cu+2) ABC transporter (periplasm) (CU2abcpp), EC 3.6.3.4
   ATP [cytosol] + Cu2+ [cytosol] + H2O [cytosol] => ADP [cytosol] + H+ [cytosol] + Phosphate [cytosol] + Cu2+ [periplasm]
   Genes: WP_013456670.1 or WP_013457195.1

6. Mercury (Hg+2) ABC transporter (periplasm) (HG2abcpp)
   ATP [cytosol] + H2O [cytosol] + Hg2+ [cytosol] => ADP [cytosol] + H+ [cytosol] + Phosphate [cytosol] + Hg2+ [periplasm]
   Genes: WP_013456670.1

7. Mercury (Hg+2) transport out via proton antiport (periplasm) (HG2t3pp)
   Hg2+ [cytosol] + H+ [periplasm] => H+ [cytosol] + Hg2+ [periplasm]
   Genes: WP_013456696.1

8. Magnesium (Mg+2) transport in/out via proton antiport (periplasm) (MG2t3_2pp)
   2 H+ [cytosol] + Magnesium [periplasm] <=> Magnesium [cytosol] + 2 H+ [periplasm]

9. Magnesium (Mg+2) ABC transporter (ubtake, periplasm) (MG2uabcpp), EC 3.6.3.2
   ATP [cytosol] + H2O [cytosol] + Magnesium [periplasm] => ADP [cytosol] + H+ [cytosol] + Magnesium [cytosol] + Phosphate [cytosol]
   Genes: WP_013457965.1

10. Sodium proton antiporter (H:NA is 2) (periplasm) (NAt3_2pp)
   Sodium [cytosol] + 2 H+ [periplasm] => 2 H+ [cytosol] + Sodium [periplasm]
   Genes: WP_013458569.1

11. Sodium transport out via proton antiport (cytoplasm to periplasm) (NAt3pp)
   Sodium [cytosol] + H+ [periplasm] => H+ [cytosol] + Sodium [periplasm]
   Genes: WP_013456660.1 or WP_013456962.1 or WP_013458506.1

12. Ammonia reversible transport (periplasm) (NH4tpp)
   Ammonium [periplasm] <=> Ammonium [cytosol]
   Genes: WP_083804360.1 (can also be spontaneous)

13. O2 transport via diffusion (periplasm) (O2tpp)
   O2 [periplasm] <=> O2 [cytosol]
   Genes: none (spontaneous)

14. Phosphate transport via ABC system (uptake, periplasm) (PIuabcpp), EC 3.6.3.27
   ATP [cytosol] + H2O [cytosol] + Phosphate [periplasm] => ADP [cytosol] + H+ [cytosol] + 2 Phosphate [cytosol]
   Genes: WP_013458455.1 and WP_013458456.1 and WP_013458457.1 and WP_041554177.1

15. Cadmium (Cd+2) ABC transporter (periplasm) (CD2abcpp), EC 3.6.3.46
   ATP [cytosol] + Cadmium [cytosol] + H2O [cytosol] => ADP [cytosol] + H+ [cytosol] + Phosphate [cytosol] + Cadmium [periplasm]
   Genes: WP_013456670.1

16. Cadmium (+2) transport in via permease (no H+) (CD2tpp)
   Cadmium [periplasm] => Cadmium [cytosol]
   Genes: WP_083804352.1

17. Cadmium (Cd+2) transport out via proton antiport (periplasm) (CD2t3pp)
   Cadmium [cytosol] + H+ [periplasm] => H+ [cytosol] + Cadmium [periplasm]
   Genes: WP_013456696.1

18. Cobalt (Co+2) ABC transporter (periplasm) (COBALT2abcpp)
   ATP [cytosol] + Co2+ [cytosol] + H2O [cytosol] => ADP [cytosol] + H+ [cytosol] + Phosphate [cytosol] + Co2+ [periplasm]
   Genes: WP_013456670.1

19. Cobalt transport in via permease (no H+) (COBALT2tpp)
   Co2+ [periplasm] => Co2+ [cytosol]
   Genes: WP_083804352.1

20. Cobalt (Co+2) transport out via proton antiport (periplasm) (COBALT2t3pp)
   Co2+ [cytosol] + H+ [periplasm] => H+ [cytosol] + Co2+ [periplasm]
   Genes: WP_013456696.1

21. Iron (II) transport via ABC system (periplasm) (FE2abcpp)
   ATP [cytosol] + H2O [cytosol] + Fe2+ [periplasm] => ADP [cytosol] + Fe2+ [cytosol] + H+ [cytosol] + Phosphate [cytosol]
   Genes: WP_013456841.1 or WP_013458631.1

22. Iron (Fe+2) transport out via proton antiport (periplasm) (FE2t3pp)
   Fe2+ [cytosol] + H+ [periplasm] => H+ [cytosol] + Fe2+ [periplasm]
   Genes: WP_013456696.1

23. Iron (II) transport in via proton symport (periplasm) (FE2t2pp)
   Fe2+ [periplasm] + H+ [periplasm] => Fe2+ [cytosol] + H+ [cytosol]
   Genes: WP_013456683.1

24. Iron (+2) transport in via permease (no H+) (FE2tpp)
   Fe2+ [periplasm] => Fe2+ [cytosol]
   Genes: WP_083804352.1

25. Ferroxidase (FEROpp), EC 1.16.3.1
   4 Fe2+ + 4 H+ + O2 => 4 Fe3+ + 2 H2O  (periplasm)
   Genes: WP_013457178.1

26. Potassium transport in via proton symport (periplasm) (Kt2pp)
   H+ [periplasm] + Potassium [periplasm] => H+ [cytosol] + Potassium [cytosol]
   Genes: WP_013458543.1 or WP_013458834.1

27. Potassium transport out via proton antiport (periplasm) (Kt3pp)
   Potassium [cytosol] + H+ [periplasm] => H+ [cytosol] + Potassium [periplasm]
   Genes: WP_013458129.1

28. Manganese (Mn+2) transport out via proton antiport (periplasm) (MN2t3pp)
   Mn2+ [cytosol] + H+ [periplasm] => H+ [cytosol] + Mn2+ [periplasm]
   Genes: WP_013456696.1

29. Manganese transport in via permease (no H+) (MN2tpp)
   Mn2+ [periplasm] => Mn2+ [cytosol]
   Genes: WP_083804352.1

30. Manganese Mn2 transport via ABC system periplasm (MNabc_1), EC 3.6.3.35
   ATP [cytosol] + H2O [cytosol] + Mn2+ [periplasm] => ADP [cytosol] + H+ [cytosol] + Mn2+ [cytosol] + Phosphate [cytosol]
   Genes: WP_013456819.1 and WP_013457552.1 and WP_013457553.1

31. Nickle (Ni+2) ABC transporter (periplasm) (NI2abcpp), EC 3.6.3.24
   ATP [cytosol] + H2O [cytosol] + Nickel [cytosol] => ADP [cytosol] + H+ [cytosol] + Phosphate [cytosol] + Nickel [periplasm]
   Genes: WP_013456670.1

32. Nickel (+2) transport in via permease (no H+) (NI2tpp)
   Nickel [periplasm] => Nickel [cytosol]

33. Nickle (Ni+2) transport out via proton antiport (periplasm) (NI2t3pp)
   Nickel [cytosol] + H+ [periplasm] => H+ [cytosol] + Nickel [periplasm]
   Genes: WP_013456696.1

34. Zinc (Zn+2) ABC transporter, efflux (periplasm) (ZN2abcpp), EC 3.6.3.5
   ATP [cytosol] + H2O [cytosol] + Zinc [cytosol] => ADP [cytosol] + H+ [cytosol] + Phosphate [cytosol] + Zinc [periplasm]
   Genes: WP_013456670.1

35. Zinc transport in via permease (no H+) (ZN2tpp)
   Zinc [periplasm] => Zinc [cytosol]
   Genes: WP_083804352.1

36. Zinc (Zn+2) transport out via proton antiport (periplasm) (ZN2t3pp)
   Zinc [cytosol] + H+ [periplasm] => H+ [cytosol] + Zinc [periplasm]
   Genes: WP_013456696.1

37. Zinc (Zn+2) transport via ABC system (periplasm) (ZNabcpp), EC 3.6.3.5
   ATP [cytosol] + H2O [cytosol] + Zinc [periplasm] => ADP [cytosol] + H+ [cytosol] + Phosphate [cytosol] + Zinc [cytosol]
   Genes: WP_013456819.1 and WP_013457552.1 and WP_013457553.1

Genes: WP_013457757.1, WP_013457126.1, WP_013456670.1, WP_013456696.1, WP_083804352.1, WP_013457178.1, WP_013457195.1, WP_013456841.1, WP_013458631.1, WP_013456683.1, WP_013458543.1, WP_013458834.1, WP_013458129.1, WP_013457965.1, WP_013456819.1, WP_013457552.1, WP_013457553.1, WP_013458569.1, WP_013456660.1, WP_013456962.1, WP_013458506.1, WP_083804360.1, WP_013458455.1, WP_013458456.1, WP_013458457.1, WP_041554177.1